RNA processing > organelle machinery > pre-mRNA splicing > plastidial RNA splicing > splicing factor (CFM2)
Secale cereale, MapMan bin assignment (PLAZA 5.0)

Identifier: 16.11.4.1.2
Parent bin: RNA processing > organelle machinery > pre-mRNA splicing > plastidial RNA splicing

Genes assigned to this bin (1):
- GWHGASIY009199
